L-arginine degradation via ADI pathway in Streptomyces coryli

Class: Amino-acid degradation. Proteins placed by automatic annotation (unreviewed entries).

Sub-pathway: carbamoyl phosphate from L-arginine
Step 1 of 2: arginine deiminase (EC 3.5.3.6). Genes: arcA (G5C51_13780, A0A6G4TYX5), arcA (G5C51_18925, A0A6G4U2I8), arcA (G5C51_27930, A0A6G4U7M7)
  L-arginine + H2O = L-citrulline + NH4(+) [RHEA:19597]
